L-proline biosynthesis in Algoriphagus boritolerans DSM 17298 = JCM 18970

Class: Amino-acid biosynthesis. Proteins placed by automatic annotation (unreviewed entries).

Sub-pathway: L-glutamate 5-semialdehyde from L-glutamate
Step 1 of 2: glutamate 5-kinase (EC 2.7.2.11). Genes: proB (SAMN03080598_03622, A0A1H5ZPZ1)
  L-glutamate + ATP = L-glutamyl 5-phosphate + ADP [RHEA:14877]
Step 2 of 2: glutamate-5-semialdehyde dehydrogenase (EC 1.2.1.41). Genes: proA (SAMN03080598_03623, A0A1H5ZNZ8)
  L-glutamate 5-semialdehyde + phosphate + NADP(+) = L-glutamyl 5-phosphate + NADPH + H(+) [RHEA:19541]

Sub-pathway: L-proline from L-glutamate 5-semialdehyde
Step 1 of 1: pyrroline-5-carboxylate reductase (EC 1.5.1.2). Genes: proC (SAMN03080598_00972, A0A1H5TVW4)
  L-proline + NAD(+) = (S)-1-pyrroline-5-carboxylate + NADH + 2 H(+) [RHEA:14105]
  L-proline + NADP(+) = (S)-1-pyrroline-5-carboxylate + NADPH + 2 H(+) [RHEA:14109]

Not placed at a step:
Other members. Genes: SAMN03080598_01830 (A0A1H5VWN6)
